# Tyrosine metabolism - Lactobacillus amylolyticus
KEGG pathway lamy00350
Organism: Lactobacillus amylolyticus (Prokaryotes > Bacteria > Bacilli > Lactobacillus)
The steps and any description are KEGG's general ones. This genome's genes are matched to them by orthology.
Class: Metabolism > Amino acid metabolism

Reactions:
- 4-Hydroxyphenylacetaldehyde => 4-Hydroxyphenylethanol. 4-Hydroxyphenylethanol + NAD+ <=> 4-Hydroxyphenylacetaldehyde + NADH + H+ (R04304, EC 1.1.1.90). Catalysed by aryl-alcohol dehydrogenase: B1745_07675.
- Succinate semialdehyde => Succinate. Succinate semialdehyde + NAD+ + H2O <=> Succinate + NADH + H+ (R00713, EC 1.2.1.16). Catalysed by succinate-semialdehyde dehydrogenase / glutarate-semialdehyde dehydrogenase: B1745_05985.
- Succinate semialdehyde => Succinate. Succinate semialdehyde + NADP+ + H2O <=> Succinate + NADPH + H+ (R00714, EC 1.2.1.16, 1.2.1.79). Catalysed by succinate-semialdehyde dehydrogenase / glutarate-semialdehyde dehydrogenase: B1745_05985.
- 3,4-Dihydroxyphenylethyleneglycol <=> 3,4-Dihydroxymandelaldehyde. 3,4-Dihydroxyphenylethyleneglycol + NAD+ <=> 3,4-Dihydroxymandelaldehyde + NADH + H+ (R04880, EC 1.1.1.1). Catalysed by acetaldehyde dehydrogenase / alcohol dehydrogenase: B1745_05695.
